Pathway: Fat digestion and absorption - Equus caballus (horse)
KEGG pathway ecb04975
Organism: Equus caballus (horse) (Eukaryotes > Animals > Mammals > Perissodactyla)
Projected from a reference pathway through KEGG orthologs, so not all of it need apply to this organism.
Class: Organismal Systems > Digestive system

Fat is an important energy source from food. More than 95% of dietary fat is long-chain triacylglycerols (TAG), the remaining being phospholipids (4.5%) and sterols. In the small intestine lumen, dietary TAG is hydrolyzed to fatty acids (FA) and monoacylglycerols (MAG) by pancreatic lipase. These products are then emulsified with the help of phospholipids (PL) and bile acids (BA) present in bile to form micelles. Free FAs and MAGs are taken up by the enterocyte where they are rapidly resynthesized in endoplasmic reticulum (ER) to form TAG. PLs from the diet as well as bile - mainly LPA - too are absorbed by the enterocyte and are acylated to form phosphatidic acid (PA), which is also converted into TAG. Absorbed cholesterol (CL) is acylated to cholesterol esters (CE). Within the ER, TAG joins CE and apolipoprotein B (ApoB) to form chylomicrons that enter circulation through the lymph.

## Interactions and regulation (reference wiring, genes placed by orthology)
Key: -> activation, -| inhibition, => induced expression, =| repressed expression, --- binding, -+- dissociation, ..> indirect effect, -/- lost interaction, ... state change.
FABP2 --- Fatty acid
FABP1 --- Fatty acid

## Genes
PNLIPRP2 (100033913): pancreatic lipase-related protein 2 [K14075; EC 3.1.1.3]
FABP2 (100034050): fatty acid-binding protein, intestinal [K08751]
PNLIP (100034202): pancreatic triacylglycerol lipase precursor [K14073; EC 3.1.1.3]
PLA2G2A (100037401): phospholipase A2, membrane associated [K01047; EC 3.1.1.4]
CD36 (100049847): platelet glycoprotein 4 isoform X1 [K06259]
PLPP3 (100049896): phospholipid phosphatase 3 isoform X1 [K01080; EC 3.1.3.4, 3.1.3.113, 3.1.3.114, 3.1.3.115]
PLA2G1B (100050467): phospholipase A2 [K01047; EC 3.1.1.4]
GOT2 (100052607): aspartate aminotransferase, mitochondrial [K14455; EC 2.6.1.1]
FABP1 (100052746): fatty acid-binding protein, liver [K08750]
CLPS (100053646): colipase A precursor [K14460]
MTTP (100053803): microsomal triglyceride transfer protein large subunit [K14463]
ABCA1 (100054241): ATP-binding cassette sub-family A member 1 isoform X2 [K05641]
PLA2G10 (100054324): group 10 secretory phospholipase A2 [K01047; EC 3.1.1.4]
PLA2G3 (100058509): group 3 secretory phospholipase A2 [K01047; EC 3.1.1.4]
PLA2G5 (100058536): calcium-dependent phospholipase A2 [K01047; EC 3.1.1.4]
ACAT2 (100058892): acetyl-CoA acetyltransferase, cytosolic [K00626; EC 2.3.1.9]
AGPAT1 (100059501): 1-acyl-sn-glycerol-3-phosphate acyltransferase alpha [K13509; EC 2.3.1.51]
MOGAT3 (100060232): LOW QUALITY PROTEIN: 2-acylglycerol O-acyltransferase 3 [K14456; EC 2.3.1.20, 2.3.1.22]
SCARB1 (100061529): scavenger receptor class B member 1 isoform X1 [K13885]
PLPP1 (100062257): phospholipid phosphatase 1 isoform X2 [K01080; EC 3.1.3.4, 3.1.3.113, 3.1.3.114, 3.1.3.115]
100062284: gastric triacylglycerol lipase [K14452; EC 3.1.1.3]
APOA4 (100062506): apolipoprotein A-IV [K08760]
APOA1 (100062583): apolipoprotein A-I [K08757]
PLA2G12B (100063726): group XIIB secretory phospholipase A2-like protein isoform X1 [K01047; EC 3.1.1.4]
DGAT2 (100064387): diacylglycerol O-acyltransferase 2 [K11160; EC 2.3.1.20, 2.3.1.75]
MOGAT2 (100064445): LOW QUALITY PROTEIN: 2-acylglycerol O-acyltransferase 2 [K14457; EC 2.3.1.22]
NPC1L1 (100065105): Niemann-Pick C1-like protein 1 [K14461]
CEL (100066592): bile salt-activated lipase [K12298; EC 3.1.1.3, 3.1.1.13]
SLC27A4 (100067009): long-chain fatty acid transport protein 4 [K08745; EC 6.2.1.-]
PNLIPRP1 (100067744): inactive pancreatic lipase-related protein 1 [K14074; EC 3.1.1.3]
AGPAT2 (100068797): 1-acyl-sn-glycerol-3-phosphate acyltransferase beta isoform X1 [K13509; EC 2.3.1.51]
ABCG8 (100069071): ATP-binding cassette sub-family G member 8 [K05684]
ABCG5 (100069091): ATP-binding cassette sub-family G member 5 [K05683]
ACAT1 (100069718): acetyl-CoA acetyltransferase, mitochondrial [K00626; EC 2.3.1.9]
SLC27A1 (100070188): long-chain fatty acid transport protein 1 isoform X1 [K08745; EC 6.2.1.-]
LOC100071214 (100071214): phospholipase A2-like [K01047; EC 3.1.1.4]
100071675: gastric triacylglycerol lipase-like isoform X2 [K14452; EC 3.1.1.3]
APOB (100071824): apolipoprotein B-100 [K14462]
PLA2G2C (100071826): putative inactive group IIC secretory phospholipase A2 isoform X1 [K01047; EC 3.1.1.4]
PLA2G2F (100071833): group IIF secretory phospholipase A2 [K01047; EC 3.1.1.4]
PLA2G2D (100071838): group IID secretory phospholipase A2 [K01047; EC 3.1.1.4]
PLA2G2E (100071870): group IIE secretory phospholipase A2 [K01047; EC 3.1.1.4]
PLA2G12A (100072858): group XIIA secretory phospholipase A2 [K01047; EC 3.1.1.4]
PLPP2 (100147309): phospholipid phosphatase 2 isoform X1 [K01080; EC 3.1.3.4, 3.1.3.113, 3.1.3.114, 3.1.3.115]
DGAT1 (100147359): diacylglycerol O-acyltransferase 1 isoform X2 [K11155; EC 2.3.1.20, 2.3.1.75, 2.3.1.76]
111771795: gastric triacylglycerol lipase [K14452; EC 3.1.1.3]
111771944: gastric triacylglycerol lipase [K14452; EC 3.1.1.3]

## Compounds on the reference map, across all species
CoA; Acyl-CoA; Fatty acid; Diacylglycerol; Cholesterol; Phosphatidate; Triacylglycerol; 1-Acyl-sn-glycerol 3-phosphate; Phospholipid; Bile salt; 1-Acylglycerol; 2-Acylglycerol; Cholesterol ester

## Related pathways
Glycerolipid metabolism; Tight junction; Pancreatic secretion; Bile secretion

## References
Iqbal J and Hussain MM. Intestinal lipid absorption. Am J Physiol Endocrinol Metab 296:E1183-94 (2009) doi:10.1152/ajpendo.90899.2008
Goodman BE. Insights into digestion and absorption of major nutrients in humans. Adv Physiol Educ 34:44-53 (2010) doi:10.1152/advan.00094.2009
Niot I et al. Intestinal absorption of long-chain fatty acids: evidence and uncertainties. Prog Lipid Res 48:101-15 (2009) doi:10.1016/j.plipres.2009.01.001
Shi Y and Burn P. Lipid metabolic enzymes: emerging drug targets for the treatment of obesity. Nat Rev Drug Discov 3:695-710 (2004) doi:10.1038/nrd1469
Mansbach CM and Siddiqi SA. The biogenesis of chylomicrons. Annu Rev Physiol 72:315-33 (2010) doi:10.1146/annurev-physiol-021909-135801
Shi Y and Cheng D. Beyond triglyceride synthesis: the dynamic functional roles of MGAT and DGAT enzymes in energy metabolism. Am J Physiol Endocrinol Metab 297:E10-8 (2009) doi:10.1152/ajpendo.90949.2008
Ros E. Intestinal absorption of triglyceride and cholesterol. Dietary and pharmacological inhibition to reduce cardiovascular risk. Atherosclerosis 151:357-79 (2000) doi:10.1016/S0021-9150(00)00456-1
Yen CL and Farese RV Jr. MGAT2, a monoacylglycerol acyltransferase expressed in the small intestine. J Biol Chem 278:18532-7 (2003) doi:10.1074/jbc.M301633200
Levy E et al. Intestinal cholesterol transport proteins: an update and beyond. Curr Opin Lipidol 18:310-8 (2007) doi:10.1097/MOL.0b013e32813fa2e2
Williams KJ. Molecular processes that handle -- and mishandle -- dietary lipids. J Clin Invest 118:3247-59 (2008) doi:10.1172/JCI35206
Lu K et al. Dietary cholesterol absorption; more than just bile. Trends Endocrinol Metab 12:314-20 (2001) doi:10.1016/S1043-2760(01)00433-7
Klett EL and Patel SB. Biomedicine. Will the real cholesterol transporter please stand up. Science 303:1149-50 (2004) doi:10.1126/science.1095519
Wang DQ. Regulation of intestinal cholesterol absorption. Annu Rev Physiol 69:221-48 (2007) doi:10.1146/annurev.physiol.69.031905.160725
Patel JP and Brocks DR. The effect of oral lipids and circulating lipoproteins on the metabolism of drugs. Expert Opin Drug Metab Toxicol 5:1385-98 (2009) doi:10.1517/17425250903176439
Hussain MM et al. Intestinal lipoprotein assembly. Curr Opin Lipidol 16:281-5 (2005) doi:10.1097/01.mol.0000169347.53568.5a
Kindel T et al. The mechanism of the formation and secretion of chylomicrons. Atheroscler Suppl 11:11-6 (2010) doi:10.1016/j.atherosclerosissup.2010.03.003
